L-alanine degradation via transaminase pathway in Venturia effusa

Class: Amino-acid degradation. Proteins placed by automatic annotation (unreviewed entries).

Other members. Genes: FKW77_009937 (A0A517LA25)
